# Cutin, suberine and wax biosynthesis - Aeromonas hydrophila MX16A
KEGG pathway aaj00073
Organism: Aeromonas hydrophila MX16A (Prokaryotes > Bacteria > other Gammaproteobacteria > Aeromonas)
The steps and any description are KEGG's general ones. This genome's genes are matched to them by orthology.
Class: Metabolism > Lipid metabolism

Reactions:
  Long-chain acyl-CoA + Primary alcohol => Wax ester. Long-chain acyl-CoA + Long-chain alcohol <=> CoA + Wax ester (R13459, EC 2.3.1.75). Catalysed by wax synthase / diacylglycerol O-acyltransferase: BOQ57_10965.
  Long-chain acyl-CoA => Long-chain alcohol. Long-chain acyl-CoA + 2 NADPH + 2 H+ <=> Long-chain alcohol + 2 NADP+ + CoA (R10104, EC 1.2.1.84). Catalysed by alcohol-forming fatty acyl-CoA reductase: BOQ57_10940.
